Organism: Plesiomonas shigelloides 302-73. Proteins placed by automatic annotation (unreviewed entries).

Member: ADP-glyceromanno-heptose 6-epimerase (EC 5.1.3.20). Genes: rfaD (PLESHI_16572, R8ALJ6)
  ADP-D-glycero-beta-D-manno-heptose = ADP-L-glycero-beta-D-manno-heptose [RHEA:17577]
Member: D-glycero-beta-D-manno-heptose-7-phosphate kinase (EC 2.7.1.167); D-glycero-beta-D-manno-heptose 1-phosphate adenylyltransferase (EC 2.7.7.70). Genes: hldE (PLESHI_04550, R8ATI3)
  D-glycero-beta-D-manno-heptose 7-phosphate + ATP = D-glycero-beta-D-manno-heptose 1,7-bisphosphate + ADP + H(+) [RHEA:27473]
  D-glycero-beta-D-manno-heptose 1-phosphate + ATP + H(+) = ADP-D-glycero-beta-D-manno-heptose + diphosphate [RHEA:27465]
Member: D-sedoheptulose-7-phosphate isomerase (EC 5.3.1.28). Genes: gmhA (PLESHI_04122, R8ATN5)
  2 D-sedoheptulose 7-phosphate = D-glycero-alpha-D-manno-heptose 7-phosphate + D-glycero-beta-D-manno-heptose 7-phosphate [RHEA:27489]
Member: lipid IVA 3-deoxy-D-manno-octulosonic acid transferase (EC 2.4.99.12); (Kdo)-lipid IVA 3-deoxy-D-manno-octulosonic acid transferase (EC 2.4.99.13). Genes: PLESHI_16632 (R8ALK5)
  lipid IVA (E. coli) + CMP-3-deoxy-beta-D-manno-octulosonate = alpha-Kdo-(2->6)-lipid IVA (E. coli) + CMP + H(+) [RHEA:28066]
  alpha-Kdo-(2->6)-lipid IVA (E. coli) + CMP-3-deoxy-beta-D-manno-octulosonate = alpha-Kdo-(2->4)-alpha-Kdo-(2->6)-lipid IVA (E. coli) + CMP + H(+) [RHEA:28062]

Pathway: LPS core biosynthesis (bacterial outer membrane biogenesis) in Plesiomonas shigelloides 302-73.
